Base excision repair - Flavobacterium oryzagri
KEGG pathway flk03410
Organism: Flavobacterium oryzagri (Prokaryotes > Bacteria > Bacteroidota > Flavobacterium)
Genes are placed on KEGG's reference pathway by orthology. The organism may not use every step.
Only part of this genome's gene assignments is listed here.
Class: Genetic Information Processing > Replication and repair

Base excision repair (BER) is the predominant DNA damage repair pathway for the processing of small base lesions, derived from oxidation and alkylation damages. BER is normally defined as DNA repair initiated by lesion-specific DNA glycosylases and completed by either of the two sub-pathways: short-patch BER where only one nucleotide is replaced and long-patch BER where 2-13 nucleotides are replaced. Each sub-pathway of BER relies on the formation of protein complexes that assemble at the site of the DNA lesion and facilitate repair in a coordinated fashion. This process of complex formation appears to provide an increase in specificity and efficiency to the BER pathway, thereby facilitating the maintenance of genome integrity by preventing the accumulation of highly toxic repair intermediates.

Genes
- polA (SCB73_09930): DNA polymerase I [K02335; EC 2.7.7.7]
- nth (SCB73_13935): endonuclease III [K10773; EC 3.2.2.-, 4.2.99.18]
